L-tryptophan degradation VIII (to tryptophol) in Roseitalea porphyridii
Subsystem of Roseitalea-porphyridii (paromita98/RECONSTRUCTION-OF-GENOME-SCALE-METABOLIC-MODEL), a genome-scale metabolic model of Roseitalea porphyridii. It holds 3 reactions and 2 genes.

- 2-Oxoglutarate + L-Tryptophan ⇌ L-Glutamate + Indolepyruvate in the cytosol. L-Tryptophan:2-oxoglutarate aminotransferase (EC 2.6.1.1, 2.6.1.57, 2.6.1.27), encoded by NZ_CP036532_1_2778055_2776880 or NZ_CP036532_1_3059299_3058163.
- 2-Oxoglutarate + 5-Hydroxy-L-tryptophan ⇌ L-Glutamate + 5-Hydroxyindolepyruvate in the cytosol. 5-Hydroxy-L-tryptophan:2-oxoglutarate aminotransferase (EC 2.6.1.1, 2.6.1.57, 2.6.1.27), encoded by NZ_CP036532_1_2778055_2776880 or NZ_CP036532_1_3059299_3058163.
- H+ + Indolepyruvate → CO2 + Indoleacetaldehyde in the cytosol. 3-(indol-3-yl)pyruvate carboxy-lyase [(2-indol-3-yl)acetaldehyde-forming] (EC 4.1.1.43), no gene assigned.